Glycosylphosphatidylinositol-anchor biosynthesis in Streptomyces thermolilacinus SPC6

Class: Glycolipid biosynthesis. Proteins placed by automatic annotation (unreviewed entries).

Other members. Genes: J116_000675 (A0A1D3DLL3), J116_019425 (A0A1D3E0V2)
